Organism: Arabidopsis lyrata
Source: PlantRegMap
Method: promoter scan with the factor's binding motif, no further support

Genes with the motif in their promoter (2210):
311427, 311471, 311482, 311624, 311681, 311738, 311844, 312133, 312224, 312271, 312580, 312599, 312763, 312838, 313108, 313471, 313639, 313917, 314163, 314380, 314421, 314644, 314652, 314657, 314745,
314877, 314878, 315222, 315925, 315930, 316160, 316331, 316805, 316871, 317083, 317222, 317277, 317466, 317739, 317898, 317922, 317967, 318024, 318449, 318458, 318682, 318699, 318717, 318745, 318914,
319024, 319144, 319176, 319541, 319567, 319882, 320045, 320434, 320744, 320838, 320989, 321151, 321237, 321332, 321345, 321477, 321778, 321945, 322019, 322057, 322085, 322272, 322277, 322284, 322480,
322499, 322516, 322665, 322676, 322854, 323005, 323079, 323091, 323209, 323545, 323672, 323685, 323710, 324433, 324508, 324546, 324578, 324693, 324780, 324794, 324883, 325146, 325212, 325255, 325494,
325654, 326109, 326242, 326334, 326521, 326545, 326587, 326968, 326979, 326988, 327188, 327206, 327396, 327889, 328030, 328078, 328525, 328615, 329048, 329065, 329122, 329352, 329472, 329490, 329973,
330218, 330600, 330601, 330612, 330647, 330665, 330877, 330947, 330989, 331131, 331179, 331183, 331373, 331394, 331439, 331457, 331706, 332172, 332565, 332577, 332593, 332599, 333044, 333053, 333169,
333237, 333289, 333309, 333388, 333392, 333399, 333419, 333513, 333566, 333714, 333980, 334275, 334363, 334366, 334421, 334804, 334850, 334901, 335029, 335233, 335308, 335341, 335524, 335550, 335856,
336024, 336206, 336209, 336575, 336756, 336757, 336806, 336820, 336890, 337067, 337098, 337343, 337393, 337498, 337635, 337666, 337885, 337888, 337911, 338073, 338388, 338397, 338567, 338604, 338633,
338701, 339237, 339406, 339408, 339433, 339532, 339695, 339748, 339915, 340294, 340552, 341076, 341207, 341554, 341841, 341959, 342129, 342232, 342300, 342328, 342398, 342623, 342684, 342698, 342703,
342718, 342719, 342720, 342721, 342752, 342844, 342914, 343134, 343209, 343256, 343571, 344110, 344113, 344210, 344288, 344308, 344395, 344577, 344590, 344663, 344955, 344979, 345055, 345328, 345677,
346283, 346595, 346725, 346994, 347008, 347077, 347129, 347201, 347325, 347366, 347386, 347425, 347431, 347510, 347512, 347584, 347836, 347965, 348075, 348528, 348537, 348673, 348800, 349401, 349470,
349471, 349529, 349579, 349589, 349774, 350135, 350146, 350432, 350625, 350903, 351066, 351375, 351421, 351449, 351631, 351855, 351886, 352092, 352353, 352454, 352456, 352535, 353023, 353131, 353278,
353527, 353562, 353659, 354010, 354188, 354569, 354767, 354949, 355089, 355259, 355279, 355724, 355774, 355832, 356106, 356397, 356527, 356657, 356728, 356885, 356893, 357025, 357174, 357318, 357626,
357817, 358079, 358227, 358290, 358506, 358545, 358754, 358770, 358775, 359123, 359263, 359313, 359469, 359470, 359594, 359596, 359609, 359639, 359646, 359650, 359756, 359775, 470049, 470090, 470102,
470152, 470153, 470196, 470213, 470240, 470259, 470297, 470314, 470364, 470418, 470466, 470476, 470535, 470588, 470600, 470604, 470629, 470704, 470736, 470745, 470764, 470774, 470915, 470916, 470924,
470959, 471010, 471079, 471107, 471112, 471257, 471300, 471301, 471306, 471475, 471551, 471623, 471685, 471687, 471861, 471960, 471968, 471977, 471979, 471993, 472002, 472055, 472127, 472173, 472180,
472236, 472249, 472320, 472327, 472333, 472406, 472490, 472549, 472576, 472587, 472628, 472633, 472635, 472658, 472752, 472771, 472808, 472839, 472840, 472912, 472917, 472957, 472990, 473074, 473098,
473181, 473311, 473316, 473386, 473402, 473486, 473564, 473569, 473645, 473665, 473742, 473756, 473764, 473775, 473787, 473850, 473860, 473867, 473876, 473883, 473884, 473886, 473916, 473931, 473996,
474084, 474123, 474138, 474153, 474162, 474203, 474215, 474241, 474402, 474420, 474545, 474546, 474557, 474562, 474687, 474725, 474774, 474829, 474855, 474857, 474889, 475032, 475086, 475088, 475091,
475246, 475282, 475318, 475327, 475412, 475455, 475499, 475503, 475707, 475721, 475737, 475772, 475782, 475803, 475814, 475826, 476004, 476051, 476128, 476197, 476238, 476307, 476315, 476435, 476515,
476611, 476614, 476701, 476723, 476809, 476812, 476830, 476843, 476875, 476900, 476923, 476935, 476958, 477087, 477178, 477318, 477351, 477352, 477353, 477400, 477411, 477452, 477491, 477747, 477875,
477923, 477936, 477952, 478019, 478055, 478149, 478161, 478197, 478211, 478254, 478259, 478281, 478337, 478449, 478500, 478516, 478610, 478624, 478636, 478705, 478737, 478787, 478815, 478837, 478948,
478970, 479052, 479138, 479167, 479168, 479266, 479308, 479338, 479367, 479372, 479481, 479524, 479592, 479594, 479691, 479715, 479732, 479759, 479778, 479795, 479804, 479810, 479811, 479845, 479886,
479890, 479891, 479925, 479938, 479958, 479971, 479972, 479998, 480093, 480108, 480325, 480339, 480348, 480365, 480422, 480432, 480498, 480572, 480580, 480610, 480711, 480853, 480870, 480954, 480956,
481204, 481209, 481262, 481263, 481271, 481294, 481377, 481396, 481407, 481413, 481427, 481450, 481458, 481495, 481515, 481547, 481556, 481650, 481669, 481721, 481757, 481856, 481861, 481903, 481927,
481945, 481988, 481999, 482026, 482086, 482142, 482154, 482244, 482295, 482330, 482364, 482492, 482498, 482537, 482633, 482644, 482682, 482761, 482768, 482946, 482966, 482996, 483028, 483047, 483117,
483154, 483276, 483279, 483299, 483352, 483392, 483405, 483410, 483418, 483429, 483497, 483534, 483567, 483580, 483606, 483610, 483623, 483675, 483757, 483764, 483772, 483786, 483863, 483934, 484002,
484088, 484112, 484144, 484149, 484183, 484186, 484241, 484262, 484328, 484369, 484402, 484411, 484442, 484472, 484506, 484754, 484792, 484805, 484885, 485009, 485061, 485125, 485127, 485140, 485145,
485157, 485221, 485314, 485377, 485385, 485412, 485452, 485471, 485477, 485482, 485509, 485593, 485602, 485670, 485678, 485780, 485811, 485820, 485940, 485968, 486019, 486048, 486050, 486111, 486171,
486213, 486216, 486264, 486294, 486323, 486427, 486428, 486469, 486521, 486522, 486587, 486601, 486610, 486638, 486640, 486728, 486769, 486774, 486794, 486830, 486839, 486840, 486853, 486864, 486894,
486898, 486907, 486909, 486918, 486983, 486984, 487037, 487069, 487074, 487125, 487170, 487251, 487274, 487347, 487349, 487444, 487481, 487534, 487597, 487607, 487621, 487638, 487680, 487748, 487803,
487805, 487887, 487923, 487980, 488028, 488073, 488135, 488242, 488304, 488314, 488375, 488480, 488489, 488501, 488557, 488575, 488658, 488668, 488708, 488711, 488728, 488733, 488766, 488819, 488861,
489028, 489029, 489037, 489157, 489304, 489332, 489353, 489440, 489451, 489488, 489493, 489630, 489724, 489762, 489783, 489787, 489806, 489817, 489822, 489947, 489995, 490026, 490032, 490058, 490075,
490118, 490155, 490156, 490205, 490246, 490282, 490326, 490384, 490398, 490420, 490539, 490542, 490593, 490642, 490643, 490697, 490730, 490739, 490815, 490852, 490934, 490970, 490987, 491048, 491060,
491093, 491116, 491124, 491167, 491623, 491666, 491720, 491780, 491783, 491796, 491811, 491956, 491985, 492019, 492232, 492240, 492252, 492327, 492378, 492503, 492508, 492520, 492569, 492609, 492664,
492685, 492722, 492752, 492779, 492780, 492802, 492815, 492840, 492869, 492876, 492877, 492923, 492998, 493002, 493127, 493314, 493316, 493354, 493357, 493412, 493415, 493487, 493491, 493502, 493518,
493524, 493583, 493658, 493672, 493763, 493953, 493967, 493991, 494051, 494089, 494165, 494166, 494217, 494277, 494333, 494358, 494406, 494427, 494475, 494505, 494572, 494579, 494600, 494667, 494697,
494807, 494821, 494823, 494964, 495006, 495052, 495057, 495114, 495120, 495199, 495214, 495215, 495296, 495306, 495317, 495542, 495572, 495662, 495663, 495669, 495760, 495829, 495834, 495848, 495877,
495879, 495988, 496047, 496052, 496148, 496221, 496249, 496263, 496290, 496412, 496620, 496643, 496850, 496872, 496910, 496951, 496959, 497008, 497080, 497210, 497263, 497273, 497302, 497320, 497341,
497397, 497405, 497408, 497414, 497422, 497456, 497488, 497521, 497533, 887358, 887404, 887450, 887593, 887597, 887640, 887666, 887669, 887679, 887716, 887721, 887747, 887793, 887794, 887811, 887864,
887901, 887923, 887947, 887948, 887959, 888131, 888335, 888531, 888614, 888801, 888825, 888976, 889070, 889135, 889287, 889656, 889700, 889838, 889956, 890236, 890292, 890303, 890387, 890398, 890400,
890445, 890477, 890603, 890692, 890697, 890818, 891016, 891028, 891076, 891137, 891181, 891217, 891237, 891336, 891366, 891390, 891461, 891504, 891524, 891892, 891933, 891996, 892214, 892225, 892253,
892283, 892294, 892421, 892425, 892608, 892895, 893002, 893082, 893609, 893725, 893746, 893755, 893757, 893830, 894141, 894292, 894335, 894454, 894491, 894497, 894641, 894757, 894833, 894929, 894950,
894951, 895016, 895312, 895318, 895363, 895411, 895419, 895426, 895453, 895473, 895513, 895520, 895824, 895839, 895852, 895867, 895999, 896100, 896158, 896306, 896310, 896454, 896524, 896571, 896721,
896724, 896727, 896735, 896757, 896890, 896918, 897023, 897115, 897165, 897167, 897291, 897335, 897351, 897358, 897419, 897457, 897487, 897488, 897584, 897595, 897634, 897833, 898320, 898355, 898687,
898691, 898693, 899140, 899203, 899237, 899620, 899663, 899689, 899726, 899744, 899940, 900102, 900118, 900119, 900138, 900218, 900219, 900224, 900248, 900250, 900335, 900387, 900404, 900450, 900464,
900473, 900505, 900541, 900542, 900567, 900568, 900664, 900701, 901095, 901203, 901208, 901220, 901488, 901492, 901754, 901922, 901967, 901971, 902103, 902360, 902523, 902574, 902591, 902782, 902880,
902937, 903036, 903064, 903082, 903388, 903709, 903959, 903963, 904095, 904106, 904144, 904398, 904514, 905056, 905059, 905065, 905096, 905122, 905365, 905531, 905565, 905580, 905670, 905722, 905724,
905917, 905989, 906015, 906020, 906028, 906101, 906155, 906174, 906179, 906268, 906279, 906285, 906318, 906361, 906436, 906481, 906549, 906696, 906697, 906699, 906790, 906919, 907155, 907172, 907180,
907271, 907276, 907487, 907564, 907595, 907632, 907637, 907713, 907764, 907781, 907782, 907926, 908026, 908083, 908084, 908129, 908145, 908255, 908380, 908422, 908424, 908501, 908566, 908653, 908810,
908965, 909112, 909249, 909279, 909351, 909573, 909840, 910099, 910228, 910369, 910512, 910676, 910790, 910883, 910982, 911072, 911120, 911526, 911743, 911832, 912019, 912235, 912263, 912305, 912415,
912447, 912506, 912807, 912837, 912989, 913003, 913131, 913240, 913375, 913410, 913424, 913483, 913534, 913598, 913604, 913634, 913642, 913773, 913849, 913908, 913909, 913932, 914056, 914269, 914789,
914843, 914860, 914878, 914986, 915023, 915038, 915082, 915087, 915105, 915106, 915119, 915141, 915144, 915326, 915338, 915342, 915598, 915612, 915734, 915740, 915793, 915870, 915876, 915897, 915958,
915959, 916008, 916042, 916072, 916095, 916127, 916160, 916163, 916238, 916250, 916259, 916260, 916277, 916294, 916353, 916527, 916555, 916639, 916775, 916828, 916896, 917063, 917070, 917111, 917136,
917192, 917300, 917410, 917565, 917744, 917747, 918031, 918140, 918672, 918729, 918788, 918803, 918819, 918995, 919005, 919050, 919090, 919111, 919112, 919120, 919143, 919181, 919223, 919270, 919288,
919343, 919346, 919381, 919466, 919615, 919679, 919690, 919726, 919738, 919762, 919830, 919859, 920018, 920029, 920067, 920074, 920210, 920218, 920224, 920273, 920285, 920308, 920365, 920393, 920406,
920522, 920544, 920567, 920737, 920833, 921003, 921121, 921128, 921165, 921302, 921319, 921341, 921353, 921354, 921362, 921363, 921381, 921398, 921459, 921494, 921495, 921503, 921530, 921545, 921649,
921650, 921676, 921711, 921747, 921752, 921786, 921807, 921847, 921905, 921968, 922049, 922054, 922081, 922161, 922187, 922190, 922228, 922237, 922251, 922256, 922275, 922318, 922379, 922408, 922568,
922573, 922594, 922673, 922760, 922773, 922812, 922942, 922958, 922976, 923008, 923021, 923024, 923079, 923090, 923116, 923147, 923150, 923193, 923317, 923365, 923366, 923368, 923386, 923394, 923403,
923468, 923482, 923506, 923557, 923563, 923596, 923612, 923688, 923726, 923752, 923753, 923779, 923861, 923876, 923881, 923946, 923962, 924017, 924047, 924078, 924096, 924153, 924251, 924272, 924340,
924350, 924459, 924476, 924478, 924499, 924517, 924530, 924531, 924563, 924582, 924583, 924660, 924663, 924683, 924708, 924847, 924919, 924929, 924959, 925007, 925046, 925067, 925128, 925138, 925144,
925145, 925192, 925197, 925269, 925309, 925310, 925328, 925354, 925403, 925515, 925691, 925745, 925751, 925980, 925994, 925995, 926011, 926029, 926073, 926128, 926155, 926183, 926279, 926293, 926294,
926321, 926322, 926394, 926455, 926536, 926546, 926547, 926612, 926656, 926663, 926698, 926802, 926836, 926881, 926950, 927017, 927036, 927078, 927082, 927139, 927143, 927157, 927211, 927340, 927394,
927446, 927491, 927517, 927520, 927566, 927583, 927661, 927697, 927779, 927949, 927953, 928156, 928195, 928256, 928292, 928336, 928358, 928366, 928432, 928623, 928630, 928694, 928695, 928800, 928844,
928862, 928910, 929045, 929066, 929099, 929111, 929176, 929218, 929301, 929328, 929442, 929444, 929488, 929506, 929564, 929630, 929682, 929694, 929719, 929772, 929883, 929889, 929976, 929977, 930004,
930040, 930062, 930118, 930119, 930144, 930194, 930229, 930258, 930294, 930310, 930322, 930323, 930328, 930329, 930355, 930374, 930418, 930422, 930428, 930445, 930455, 930457, 930461, 930482, 930544,
930560, 930659, 930671, 930725, 930741, 930742, 930743, 930762, 930764, 930767, 930794, 930924, 930961, 931006, 931039, 931052, 931091, 931103, 931106, 931144, 931186, 931218, 931239, 931375, 931400,
931419, 931432, 931485, 931490, 931502, 931525, 931582, 931606, 931631, 931676, 931690, 931756, 931826, 931852, 931891, 931939, 932036, 932133, 932232, 932247, 932268, 932314, 932329, 932406, 932428,
932464, 932516, 932524, 932541, 932568, 932598, 932701, 932711, 932747, 932769, 932772, 932803, 932859, 932896, 932903, 932913, 932919, 932920, 932927, 932929, 932931, 932998, 933002, 933030, 933061,
933133, 933167, 933171, 933228, 933370, 933450, 933501, 933503, 933612, 933640, 933722, 933791, 933838, 933852, 933869, 933901, 934005, 934018, 934049, 934220, 934316, 934354, 934426, 934663, 934676,
934699, 934736, 934772, 934878, 934997, 935058, 935096, 935150, 935176, 935257, 935266, 935295, 935359, 935395, 935396, 935495, 935507, 935582, 935685, 935688, 935696, 935697, 935730, 935743, 935835,
935864, 935868, 935902, 935920, 935970, 935977, 935986, 935988, 936004, 936255, 936256, 936283, 936294, 936456, 936480, 936481, 936489, 936491, 936568, 936569, 936571, 936616, 936637, 936669, 936693,
936698, 936719, 936781, 936786, 936787, 936798, 936805, 936852, 936961, 936985, 936987, 937010, 937021, 937176, 937284, 937479, 937568, 937577, 937683, 937723, 937729, 937740, 937750, 937778, 937809,
937932, 937948, 938022, 938044, 938060, 938116, 938119, 938126, 938193, 938278, 938279, 938355, 938385, 938411, 938432, 938486, 938506, 938515, 938564, 938592, 938669, 938705, 938727, 938731, 938899,
938905, 938990, 939103, 939120, 939176, 939178, 939182, 939229, 939270, 939281, 939290, 939340, 939499, 939524, 939525, 939543, 939586, 939607, 939666, 939679, 939732, 939752, 939833, 939849, 939853,
939865, 939883, 939890, 939970, 940076, 940090, 940175, 940275, 940337, 940390, 940536, 940570, 940574, 940604, 940635, 940650, 940706, 940771, 940830, 941021, 941071, 941077, 941190, 941198, 941199,
941200, 941313, 941320, 941326, 941329, 941343, 941401, 941405, 941410, 941473, 941522, 941553, 941623, 941687, 941740, 941802, 941839, 942071, 942074, 942089, 942103, 942130, 942249, 942336, 942371,
942372, 942407, 942415, 942500, 942583, 942596, 942663, 942694, 942704, 942705, 942728, 942741, 942768, 942769, 942788, 942815, 942841, 942848, 942904, 942910, 942928, 942945, 942959, 942962, 943163,
943213, 943245, 943255, 943283, 943323, 943349, 943390, 943526, 943584, 943587, 943625, 943626, 943636, 943647, 943674, 943718, 943769, 943823, 943829, 943991, 944052, 944074, 944077, 944125, 944135,
944141, 944158, 944321, 944393, 944439, 944520, 944521, 944631, 944635, 944646, 944690, 944722, 944727, 944744, 944750, 944766, 944785, 944802, 944847, 944914, 944964, 944981, 945048, 945082, 945138,
945237, 945240, 945255, 945285, 945291, 945405, 945574, 945614, 945679, 945696, 945706, 945842, 945854, 945872, 945879, 945888, 945927, 945928, 946041, 946100, 946141, 946190, 946241, 946451, 946475,
946585, 946598, 946599, 946651, 946655, 946686, 946694, 946710, 946753, 946806, 946828, 946921, 946933, 946986, 947009, 947025, 947028, 947076, 947098, 947117, 947121, 947150, 947151, 947152, 947181,
947195, 947205, 947222, 947226, 947261, 947290, 947291, 947322, 947367, 947459, 947478, 947481, 947484, 947553, 947562, 947574, 947595, 947602, 947612, 947722, 947731, 947748, 947825, 947846, 947861,
947874, 947885, 947898, 948014, 948071, 948148, 948195, 948206, 948213, 948265, 948291, 948332, 948432, 948460, 948499, 948509, 948527, 948538, 948566, 948601, 948603, 948666, 948744, 948820, 948844,
948854, 948877, 948943, 948992, 949010, 949013, 949022, 949031, 949064, 949131, 949357, 949422, 949517, 949560, 949566, 949594, 949598, 949628, 949655, 949660, 949661, 949712, 949738, 949747, 949753,
949772, 949897, 949917, 949921, 949926, 949931, 949996, 949999, 950033, 950041, 950202, 950217, 950230, 950324, 950348, 950384, 950397, 950479, 950491, 950504, 950541, 950547, 950713, 950719, 950727,
950744, 950858, 950859, 950865, 950964, 950989, 950998, 951102, 951157, 951178, 951308, 951336, 951409, 951415, 951548, 951637, 951675, 951681, 951712, 951745, 951746, 951828, 951890, 951925, 951973,
952001, 952009, 952036, 952063, 952066, 952076, 952082, 952086, 952093, 952095, 952099, 952123, 952131, 952137, 952175, 952200, 952201, 952205, 952301, 952326, 952352, 952365, 952385, 952388, 952415,
952442, 952450, 952513, 952584, 952585, 952590, 952606, 952629, 952635, 952638

Regulon: 494253 targets
